Organism: Asaccharospora irregularis DSM 2635. Proteins placed by automatic annotation (unreviewed entries).

Sub-pathway: 2-amino-4-hydroxy-6-hydroxymethyl-7,8-dihydropteridine diphosphate from 7,8-dihydroneopterin triphosphate
Step 3 of 4: dihydroneopterin aldolase (EC 4.1.2.25). Genes: SAMN04488530_10946 (A0A1M5N8D0)
  7,8-dihydroneopterin = 6-hydroxymethyl-7,8-dihydropterin + glycolaldehyde [RHEA:10540]
Step 4 of 4: 2-amino-4-hydroxy-6-hydroxymethyldihydropteridine diphosphokinase (EC 2.7.6.3). Genes: SAMN04488530_10945 (A0A1M5N7X1)
  6-hydroxymethyl-7,8-dihydropterin + ATP = (7,8-dihydropterin-6-yl)methyl diphosphate + AMP + H(+) [RHEA:11412]

Sub-pathway: 7,8-dihydrofolate from 2-amino-4-hydroxy-6-hydroxymethyl-7,8-dihydropteridine diphosphate and 4-aminobenzoate
Step 1 of 2: dihydropteroate synthase (EC 2.5.1.15). Genes: SAMN04488530_10947 (A0A1M5N8A9)
  (7,8-dihydropterin-6-yl)methyl diphosphate + 4-aminobenzoate = 7,8-dihydropteroate + diphosphate [RHEA:19949]

Pathway: tetrahydrofolate biosynthesis (cofactor biosynthesis) in Asaccharospora irregularis DSM 2635.
